Organism: Dokdonia 4H-3-7-5, genome GCF_000212355.1 (Bacteroidota); 21 of 21 orthologous groups of one pathway present.

- RpsA, Ribosomal protein S1 (COG0539): KRODI_RS01210 (WP_013749742.1, 610 aa)
- RpsB, Ribosomal protein S2 (COG0052): KRODI_RS03435 (WP_013750178.1, 278 aa)
- RpsC, Ribosomal protein S3 (COG0092): KRODI_RS09195 (WP_013751328.1, 240 aa)
- RpsD, Ribosomal protein S4 or related protein (COG0522): KRODI_RS09285 (WP_013751346.1, 201 aa)
- RpsE, Ribosomal protein S5 (COG0098): KRODI_RS09250 (WP_013751339.1, 174 aa)
- RpsF, Ribosomal protein S6 (COG0360): KRODI_RS13060 (WP_013752084.1, 113 aa)
- RpsG, Ribosomal protein S7 (COG0049): KRODI_RS09150 (WP_013751319.1, 158 aa)
- RpsH, Ribosomal protein S8 (COG0096): KRODI_RS09235 (WP_013751336.1, 132 aa)
- RpsI, Ribosomal protein S9 (COG0103): KRODI_RS03430 (WP_013750177.1, 128 aa)
- RpsJ, Ribosomal protein S10 (COG0051): KRODI_RS09160 (WP_013751321.1, 101 aa)
- RpsK, Ribosomal protein S11 (COG0100): KRODI_RS09280 (WP_013751345.1, 127 aa)
- RpsL, Ribosomal protein S12 (COG0048): KRODI_RS09145 (WP_013751318.1, 124 aa)
- RpsM, Ribosomal protein S13 (COG0099): KRODI_RS09275 (WP_013751344.1, 124 aa)
- RpsN, Ribosomal protein S14 (COG0199): KRODI_RS09230 (WP_013751335.1, 89 aa)
- RpsO, Ribosomal protein S15P/S13E (COG0184): KRODI_RS02535 (WP_013750004.1, 89 aa)
- RpsP, Ribosomal protein S16 (COG0228): KRODI_RS04255 (WP_013750340.1, 171 aa)
- RpsQ, Ribosomal protein S17 (COG0186): KRODI_RS09210 (WP_013751331.1, 85 aa)
- RpsR, Ribosomal protein S18 (COG0238): KRODI_RS13065 (WP_013752085.1, 98 aa)
- RpsS, Ribosomal protein S19 (COG0185): KRODI_RS09185 (WP_013751326.1, 93 aa)
- RpsT, Ribosomal protein S20 (COG0268): KRODI_RS10700 (WP_013751623.1, 83 aa)
- RpsU, Ribosomal protein S21 (COG0828): KRODI_RS01865 (WP_013749868.1, 64 aa)

Pathway or system: Ribosome 30S subunit.
